Fluorobenzoate degradation - Acinetobacter chinensis
KEGG pathway achi00364
Organism: Acinetobacter chinensis (Prokaryotes > Bacteria > other Gammaproteobacteria > Acinetobacter)
The steps and any description are KEGG's general ones. This genome's genes are matched to them by orthology.
Class: Metabolism > Xenobiotics biodegradation and metabolism

## Reactions
  3-Fluorocatechol => 2-Fluoro-cis,cis-muconate. 3-Fluorocatechol + Oxygen <=> 2-Fluoro-cis,cis-muconate (R08114, EC 1.13.11.1). Catalysed by catechol 1,2-dioxygenase: catA (CDG60_14330).
  4-Fluorocatechol => 3-Fluoro-cis,cis-muconate. 4-Fluorocatechol + Oxygen <=> 3-Fluoro-cis,cis-muconate (R08115, EC 1.13.11.1). Catalysed by catechol 1,2-dioxygenase: catA.
  3-Fluoro-cis,cis-muconate <=> 4-Fluoromuconolactone (R08116, EC 5.5.1.1). Catalysed by muconate cycloisomerase: CDG60_14350.
